Organism: Zea mays Ki11
Source: MaizeGDB_E2P2_Ki11 E2P2 pathway table (computationally predicted pathway/genome database)

Steps:
1. (+)-7-epi-jasmonoyl-L-isoleucine + NADPH + dioxygen + H+ => (+)-7-epi-12-hydroxyjasmonoyl-L-isoleucine + NADP+ + H2O (EC 1.14.13)
   enzyme: enzyme, encoded by Zm00030ab009710, Zm00030ab090560, Zm00030ab140970, Zm00030ab170030, Zm00030ab287610, Zm00030ab377900
2. (+)-7-epi-12-hydroxyjasmonoyl-L-isoleucine + a reduced [NADPH-hemoprotein reductase] + dioxygen => (+)-7-epi-12-oxojasmonoyl-L-isoleucine + an oxidized [NADPH-hemoprotein reductase] + 2 H2O
   no enzyme is linked to this step in the database
3. (+)-7-epi-12-oxojasmonoyl-L-isoleucine + a reduced [NADPH-hemoprotein reductase] + dioxygen => (+)-7-epi-12-hydroxy-12-oxojasmonoyl-L-isoleucine + H2O + an oxidized [NADPH-hemoprotein reductase] + H+
   no enzyme is linked to this step in the database
4. (+)-7-epi-12-hydroxyjasmonoyl-L-isoleucine + H2O => cis-tuberonic acid + L-isoleucine (EC 3.5.1.127)
   enzyme: jasmonoyl-L-amino acid hydrolase, encoded by Zm00030ab076680, Zm00030ab155380, Zm00030ab160040, Zm00030ab227270, Zm00030ab363680
   follows step 1
5. UDP-α-D-glucose + cis-tuberonic acid => cis-tuberonic acid glucoside + UDP + H+ (EC 2.4.1.-)
   no enzyme is linked to this step in the database
6. tuberonic acid + 3'-phosphoadenylyl-sulfate => adenosine 3',5'-bisphosphate + a 12-hydroxyjasmonate sulfate + H+ (EC 2.8.2)
   enzyme: enzyme, encoded by Zm00030ab122600
   follows step 4

Genes (12): Zm00030ab009710, Zm00030ab090560, Zm00030ab140970, Zm00030ab170030, Zm00030ab287610, Zm00030ab377900, Zm00030ab076680, Zm00030ab155380, Zm00030ab160040, Zm00030ab227270, Zm00030ab363680, Zm00030ab122600

Pathway name: jasmonoyl-L-isoleucine inactivation

Identifier: PWY-7859
Pathway class: Metabolite Inactivation
Linked pathways: (+)-7-epi-jasmonoyl-L-isoleucine -> jasmonoyl-amino acid conjugates biosynthesis I
Expected taxonomic range: Viridiplantae
Expected taxonomic range: Viridiplantae
References: PMID 27459369, 17995915, 21576464, 25210037, 24467969, 12637544

Summary (from the reference record of this pathway):
Jasmonates, including the conjugate jasmonoyl-L-isoleucine (JA-ILe), are an important class of compounds, related to jasmonic acid, found in many, if not all, plant species. These compounds may participate in a number of biological processes including resistance to herbivores and some pathogens, senescence, reproductive development, and protection against ozone [PMID 16807821, 17513307, 19025383]. The hormonal action of jasmonate is controlled by the precise balance between its biosynthesis and inactivation. One of the main inactivation pathways is the oxidation of jasmonoyl-L-isoleucine at the C-12 position. Three successive oxidation steps, catalyzed by cytochromes P450 CYP94B3 and CYP94C1, can convert the compound to (+)-7-epi-12-hydroxyjasmonoyl-L-isoleucine (12-OHJA), (+)-7-epi-12-oxojasmonoyl-L-isoleucine and (+)-7-epi-12-hydroxy-12-oxojasmonoyl-L-isoleucine [PMID 22215670, 26164240]. The biological role of 12-OHJA is ambiguous. It has been shown to induce tuber formation in potatoes. It appears not to effect root growth and germination in tomato [PMID 17995915], although it does prompt distinct sets of transcriptional changes in that plant [PMID 17995915]. 12OH-JA-Ile is less effective than JA-Ile in promoting COI1-JAZ interaction, although it still maintains some activity as a receptor ligand [PMID 21576464]. 12COOH-JA-Ile, on the other hand, is completely inactive in promoting COI1-JAZ interaction [PMID 25210037]. A branching point exists at the level of (+)-7-epi-12-hydroxyjasmonoyl-L-isoleucine due to the action of hydrolases encoded by the ILL4 and ILL6 genes, which liberate the isoleucyl group, generating cis-tuberonic acid, which so far appears to be inactive. cis-tuberonic acid is known to be sulfated into a 12-hydroxyjasmonate sulfate (12-OHJA) [PMID 17995915] and glucosylated into cis-tuberonic acid glucoside [PMID 24467969]. No biological activity has been attributed to the sulfated 12-OHJA derivative. Unlike methyl JA, a 12-hydroxyjasmonate sulfate does not inhibit germination or root elongation in tomato seedlings [PMID 17995915]. Its fate is also not clear, but it is not likely to be a hydrolyzable storage form of hydroxyjasmonate because the Arabidopsis genome is not predicted to encode sulfatases [PMID 12637544].
